Organism: Deinococcus psychrotolerans. Proteins placed by automatic annotation (unreviewed entries).

Sub-pathway: glutaryl-CoA from L-lysine
Step 6 of 6: dihydrolipoyllysine-residue succinyltransferase (EC 2.3.1.61). Genes: odhB (EHF33_08385, A0A3G8YBJ6)
  N(6)-[(R)-dihydrolipoyl]-L-lysyl-[protein] + succinyl-CoA = N(6)-[(R)-S(8)-succinyldihydrolipoyl]-L-lysyl-[protein] + CoA [RHEA:15213]

Pathway: L-lysine degradation via saccharopine pathway (amino-acid degradation) in Deinococcus psychrotolerans.
